Peptidyl-diphthamide biosynthesis in Natrarchaeobius chitinivorans

Class: Protein modification. Proteins placed by automatic annotation (unreviewed entries).

Member: diphthine synthase (EC 2.1.1.98). Genes: dphB (EA473_01455, A0A3N6MKV7)
  2-[(3S)-amino-3-carboxypropyl]-L-histidyl-[translation elongation factor 2] + 3 S-adenosyl-L-methionine = diphthine-[translation elongation factor 2] + 3 S-adenosyl-L-homocysteine + 3 H(+) [RHEA:36415]
Member: 2-(3-amino-3-carboxypropyl)histidine synthase (EC 2.5.1.108). Genes: dph2 (EA473_02720, A0A3N6NDT9)
  L-histidyl-[translation elongation factor 2] + S-adenosyl-L-methionine = 2-[(3S)-amino-3-carboxypropyl]-L-histidyl-[translation elongation factor 2] + S-methyl-5'-thioadenosine + H(+) [RHEA:36783]
